Organism: Microbacterium oryzae. Proteins placed by automatic annotation (unreviewed entries).

Sub-pathway: D-glyceraldehyde 3-phosphate and acetaldehyde from 2-deoxy-alpha-D-ribose 1-phosphate
Step 2 of 2: deoxyribose-phosphate aldolase (EC 4.1.2.4). Genes: deoC (D7D94_06420, A0A6I6E6P4)
  2-deoxy-D-ribose 5-phosphate = D-glyceraldehyde 3-phosphate + acetaldehyde [RHEA:12821]

Pathway: 2-deoxy-D-ribose 1-phosphate degradation (carbohydrate degradation) in Microbacterium oryzae.
